# Multi-process regulation > Rop-GTPase regulatory system > RopGEF guanine nucleotide exchange factor activities > exchange factor (SWAP70)

Organism: Zoysia japonica ssp. nagirizaki
Source: MapMan bin assignment (PLAZA 5.0)

Genes assigned to this bin (3):
- Zjn_sc00051.1.g02500.1.sm.mkhc
- Zjn_sc00019.1.g04290.1.am.mkhc
- Zjn_sc00065.1.g00110.1.am.mkhc

Identifier: 27.4.3.3
Parent bin: Multi-process regulation > Rop-GTPase regulatory system > RopGEF guanine nucleotide exchange factor activities
